A KEGG organism pathway
Organism: Ehrlichia sennetsu (Prokaryotes > Bacteria > Alphaproteobacteria > Ehrlichia)
Genes are placed on KEGG's reference pathway by orthology. The organism may not use every step.

Reactions:
L-Methionine => S-Adenosyl-L-methionine. Orthophosphate + Diphosphate + S-Adenosyl-L-methionine <=> ATP + L-Methionine + H2O (R00177, EC 2.5.1.6). Catalysed by S-adenosylmethionine synthetase: metK (NSE_0488).
4-Phospho-L-aspartate => L-Aspartate 4-semialdehyde. L-Aspartate 4-semialdehyde + Orthophosphate + NADP+ <=> 4-Phospho-L-aspartate + NADPH + H+ (R02291, EC 1.2.1.11). Catalysed by aspartate-semialdehyde dehydrogenase: asd (NSE_0260).
(S)-2-Aminobutanoate => gamma-L-Glutamyl-L-2-aminobutyrate. ATP + L-Glutamate + (S)-2-Aminobutanoate <=> ADP + Orthophosphate + gamma-L-Glutamyl-L-2-aminobutyrate (R10993, EC 6.3.2.2). Catalysed by glutamate---cysteine ligase: gshA (NSE_0308).
gamma-L-Glutamyl-L-2-aminobutyrate => Ophthalmate. ATP + gamma-L-Glutamyl-L-2-aminobutyrate + Glycine <=> ADP + Orthophosphate + Ophthalmate (R10994, EC 6.3.2.3). Catalysed by glutathione synthase: gshB (NSE_0186).
3-Sulfino-L-alanine => 3-Sulfinylpyruvate. 3-Sulfino-L-alanine + 2-Oxoglutarate <=> 3-Sulfinylpyruvate + L-Glutamate (R02619, EC 2.6.1.1). Catalysed by aspartate aminotransferase: NSE_0758.
L-Cysteine <=> Mercaptopyruvate. L-Cysteine + 2-Oxoglutarate <=> Mercaptopyruvate + Glutamate (R00896, EC 2.6.1.1). Catalysed by aspartate aminotransferase: NSE_0758.
L-Cysteate <=> 3-Sulfopyruvate. L-Cysteate + 2-Oxoglutarate <=> 3-Sulfopyruvate + L-Glutamate (R02433, EC 2.6.1.1). Catalysed by aspartate aminotransferase: NSE_0758.
(2R)-3-Sulfolactate <=> 3-Sulfopyruvate. (2R)-3-Sulfolactate + NAD+ <=> 3-Sulfopyruvate + NADH + H+ (R07136, EC 1.1.1.37). Catalysed by malate dehydrogenase: mdh (NSE_0956).

Compounds on the reference map, across all species:
S-Adenosyl-L-methionine; S-Adenosyl-L-homocysteine; Pyruvate; L-Alanine; L-Aspartate; Glutathione; Sulfate; L-Serine; L-Methionine; Sulfite; L-Cysteine; 2-Oxobutanoate; L-Homocysteine; 5'-Methylthioadenosine; L-Homoserine; Hydrogen sulfide; Thiosulfate; Methanethiol; L-Aspartate 4-semialdehyde; L-Cystine; L-Cysteate; 3-Sulfino-L-alanine; D-Cysteine; Mercaptopyruvate; O-Acetyl-L-serine; O-Phospho-L-serine; O-Acetyl-L-homoserine; O-Succinyl-L-homoserine; S-Adenosylmethioninamine; 4-Methylthio-2-oxobutanoic acid; 1-Aminocyclopropane-1-carboxylate; L-Homocystine; Thiocysteine; Dehydroalanine; L-Cystathionine; L-Methionine S-oxide; 4-Phospho-L-aspartate; 5-Methylthio-D-ribose; N-Formylmethionine; S-Ribosyl-L-homocysteine; S-Methyl-5-thio-D-ribose 1-phosphate; S-Methyl-5-thio-D-ribulose 1-phosphate; Aminoacyl-L-methionine; S-Glutathionyl-L-cysteine; 3-Sulfinylpyruvate; 3-Sulfopyruvate; 3-Mercaptolactate; S-Sulfo-L-cysteine; Ethylene; 3-(Methylthio)propanoate; Sulfur dioxide; HSO3-; (S)-3-Sulfolactate; (2R)-3-Sulfolactate; 1,2-Dihydroxy-5-(methylthio)pent-1-en-3-one; 2,3-Diketo-5-methylthiopentyl-1-phosphate; 2-Hydroxy-3-keto-5-methylthiopentenyl-1-phosphate

The pathway described above: Cysteine and methionine metabolism - Ehrlichia sennetsu
KEGG pathway nse00270
Class: Metabolism > Amino acid metabolism

Cysteine and methionine are sulfur-containing amino acids. Cysteine is synthesized from serine through different pathways in different organism groups. In bacteria and plants, cysteine is converted from serine (via acetylserine) by transfer of hydrogen sulfide. In animals, methionine-derived homocysteine is used as sulfur source and its condensation product with serine (cystathionine) is converted to cysteine. Cysteine is metabolized to pyruvate in multiple routes. Methionine is an essential amino acid, which animals cannot synthesize. In bacteria and plants, methionine is synthesized from aspartate. S-Adenosylmethionine (SAM), synthesized from methionine and ATP, is a methyl group donor in many important transfer reactions including DNA methylation for regulation of gene expression. SAM may also be used to regenerate methionine in the methionine salvage pathway.
